A KEGG organism pathway
Organism: Baudoinia panamericana (Eukaryotes > Fungi > Ascomycetes > Dothideomycetes)
Derived from the reference map by orthology, which does not show that the pathway is active here.
Only part of this genome's gene assignments is listed here.

[Reactions]
  (GlcA)2 (GlcN)1 (GlcNAc)1 (S)3 => (GlcA)2 (GlcN)1 (GlcNAc)1 (S)2. G13036 + H2O <=> G13037 + Sulfate (R07814, EC 3.10.1.1). Catalysed by N-sulfoglucosamine sulfohydrolase: BAUCODRAFT_313725.
  (GlcA)2 (GlcNAc)2 (S)2 => (GlcA)2 (GlcNAc)1 (S)2. G13038 + H2O <=> G13039 + N-Acetyl-D-glucosamine (R07816, EC 3.2.1.50). Catalysed by alpha-N-acetylglucosaminidase: BAUCODRAFT_578108.
  (Gal)1 (GlcNAc)2 (S)1 => (Gal)1 (GlcNAc)1 (S)1. G13074 + H2O <=> G01391 + N-Acetyl-D-glucosamine (R07809, EC 3.2.1.52). Catalysed by hexosaminidase: BAUCODRAFT_24779.
  (Gal)1 (GlcNAc)2 (S)2 => (Gal)1 (GlcNAc)1 (S)1. G13073 + H2O <=> G01391 + N-Acetyl-D-glucosamine 6-sulfate (R07810, EC 3.2.1.52). Catalysed by hexosaminidase: BAUCODRAFT_24779.
  (GlcA)1 (GlcNAc)2 <=> (GlcA)1 (GlcNAc)1. G00711 + H2O <=> G10008 + N-Acetyl-D-glucosamine (R10831, EC 3.2.1.52). Catalysed by beta-N-acetylhexosaminidase: BAUCODRAFT_259476.

This pathway is Glycosaminoglycan degradation - Baudoinia panamericana.
KEGG pathway bcom00531
Class: Metabolism > Glycan biosynthesis and metabolism
